Pathway: O-Antigen nucleotide sugar biosynthesis - Anser brachyrhynchus (Pink-footed goose)
KEGG pathway abrc00541
Organism: Anser brachyrhynchus (Pink-footed goose)
Projected from a reference pathway through KEGG orthologs, so not all of it need apply to this organism.
Only part of this genome's gene assignments is listed here.
Class: Metabolism > Glycan biosynthesis and metabolism

## Reactions
UDP-glucose => UDP-glucuronate. UDP-glucose + H2O + 2 NAD+ <=> UDP-glucuronate + 2 NADH + 2 H+ (R00286, EC 1.1.1.22). Catalysed by UDPglucose 6-dehydrogenase: UGDH (308194652).
UDP-N-acetyl-alpha-D-glucosamine => N-Acetyl-D-mannosamine. UDP-N-acetyl-alpha-D-glucosamine + H2O <=> N-Acetyl-D-mannosamine + UDP (R00414, EC 3.2.1.183). Catalysed by bifunctional UDP-N-acetylglucosamine 2-epimerase / N-acetylmannosamine kinase: GNE (308186026).
N-Acetyl-D-mannosamine => N-Acetyl-D-mannosamine 6-phosphate. ATP + N-Acetyl-D-mannosamine <=> ADP + N-Acetyl-D-mannosamine 6-phosphate (R02705, EC 2.7.1.60). Catalysed by bifunctional UDP-N-acetylglucosamine 2-epimerase / N-acetylmannosamine kinase: GNE.
GDP-mannose => GDP-4-dehydro-6-deoxy-D-mannose. GDP-mannose <=> GDP-4-dehydro-6-deoxy-D-mannose + H2O (R00888, EC 4.2.1.47). Catalysed by GDPmannose 4,6-dehydratase: GMDS (308189349).
Ferricytochrome b5 => Ferrocytochrome b5. NADH + 2 Ferricytochrome b5 <=> NAD+ + 2 Ferrocytochrome b5 + H+ (R00100, EC 1.6.2.2). Catalysed by cytochrome-b5 reductase: CYB5R3 (308190683), LOC308192276 (308192276), CYB5R2 (308195233), CYB5RL (308199268).
N-Acetyl-alpha-D-glucosamine 1-phosphate => UDP-N-acetyl-alpha-D-glucosamine. UTP + N-Acetyl-alpha-D-glucosamine 1-phosphate <=> Diphosphate + UDP-N-acetyl-alpha-D-glucosamine (R00416, EC 2.7.7.23). Catalysed by UDP-N-acetylglucosamine/UDP-N-acetylgalactosamine diphosphorylase: UAP1L1 (308180454), UAP1 (308198894).
